Peptidoglycan biosynthesis in Jiella pacifica

Class: Cell wall biogenesis. Proteins placed by automatic annotation (unreviewed entries).

Member: D-alanine--D-alanine ligase (EC 6.3.2.4). Genes: ddl (GTK09_02550, A0A6N9SZU1), ddl (GTK09_22340, A0A6N9T774)
  2 D-alanine + ATP = D-alanyl-D-alanine + ADP + phosphate + H(+) [RHEA:11224]
Member: UDP-N-acetylmuramate dehydrogenase (EC 1.3.1.98). Genes: murB (GTK09_19295, A0A6N9TA42)
  UDP-N-acetyl-alpha-D-muramate + NADP(+) = UDP-N-acetyl-3-O-(1-carboxyvinyl)-alpha-D-glucosamine + NADPH + H(+) [RHEA:12248]
Member: glutamate racemase (EC 5.1.1.3). Genes: murI (GTK09_21210, A0A6N9T6C0)
  L-glutamate = D-glutamate [RHEA:12813]
Member: UDP-N-acetylmuramoyl-L-alanine--D-glutamate ligase (EC 6.3.2.9). Genes: murD (GTK09_02120, A0A6N9SWQ2)
  UDP-N-acetyl-alpha-D-muramoyl-L-alanine + D-glutamate + ATP = UDP-N-acetyl-alpha-D-muramoyl-L-alanyl-D-glutamate + ADP + phosphate + H(+) [RHEA:16429]
Member: UDP-N-acetylglucosamine 1-carboxyvinyltransferase (EC 2.5.1.7). Genes: murA (GTK09_19735, A0A6N9T5I8)
  phosphoenolpyruvate + UDP-N-acetyl-alpha-D-glucosamine = UDP-N-acetyl-3-O-(1-carboxyvinyl)-alpha-D-glucosamine + phosphate [RHEA:18681]
Member: UDP-N-acetylmuramate--L-alanine ligase (EC 6.3.2.8). Genes: murC (GTK09_19300, A0A6N9T5P0)
  UDP-N-acetyl-alpha-D-muramate + L-alanine + ATP = UDP-N-acetyl-alpha-D-muramoyl-L-alanine + ADP + phosphate + H(+) [RHEA:23372]
Member: UDP-N-acetylmuramoyl-L-alanyl-D-glutamate--2,6-diaminopimelate ligase (EC 6.3.2.13). Genes: murE (GTK09_02105, A0A6N9T2G1)
  UDP-N-acetyl-alpha-D-muramoyl-L-alanyl-D-glutamate + meso-2,6-diaminopimelate + ATP = UDP-N-acetyl-alpha-D-muramoyl-L-alanyl-gamma-D-glutamyl-meso-2,6-diaminopimelate + ADP + phosphate + H(+) [RHEA:23676]
Member: peptidoglycan glycosyltransferase (EC 2.4.99.28). Genes: GTK09_01325 (A0A6N9SVH0), GTK09_12890 (A0A6N9T1U3), GTK09_12325 (A0A6N9T204), pbpC (GTK09_10735, A0A6N9T4B3), mtgA (GTK09_20820, A0A6N9T6C4), GTK09_19870 (A0A6N9TCR5)
  [GlcNAc-(1->4)-Mur2Ac(oyl-L-Ala-gamma-D-Glu-L-Lys-D-Ala-D-Ala)](n)-di-trans,octa-cis-undecaprenyl diphosphate + beta-D-GlcNAc-(1->4)-Mur2Ac(oyl-L-Ala-gamma-D-Glu-L-Lys-D-Ala-D-Ala)-di-trans,octa-cis-undecaprenyl diphosphate = [GlcNAc-(1->4)-Mur2Ac(oyl-L-Ala-gamma-D-Glu-L-Lys-D-Ala-D-Ala)](n+1)-di-trans,octa-cis-undecaprenyl diphosphate + di-trans,octa-cis-undecaprenyl diphosphate + H(+) [RHEA:23708]
Member: UDP-N-acetylmuramoyl-tripeptide--D-alanyl-D-alanine ligase (EC 6.3.2.10). Genes: murF (GTK09_02110, A0A6N9SZT2)
  D-alanyl-D-alanine + UDP-N-acetyl-alpha-D-muramoyl-L-alanyl-gamma-D-glutamyl-meso-2,6-diaminopimelate + ATP = UDP-N-acetyl-alpha-D-muramoyl-L-alanyl-gamma-D-glutamyl-meso-2,6-diaminopimeloyl-D-alanyl-D-alanine + ADP + phosphate + H(+) [RHEA:28374]
Member: phospho-N-acetylmuramoyl-pentapeptide-transferase (EC 2.7.8.13). Genes: mraY (GTK09_02115, A0A6N9SVW8)
  UDP-N-acetyl-alpha-D-muramoyl-L-alanyl-gamma-D-glutamyl-meso-2,6-diaminopimeloyl-D-alanyl-D-alanine + di-trans,octa-cis-undecaprenyl phosphate = di-trans,octa-cis-undecaprenyl diphospho-N-acetyl-alpha-D-muramoyl-L-alanyl-D-glutamyl-meso-2,6-diaminopimeloyl-D-alanyl-D-alanine + UMP [RHEA:28386]
Member: undecaprenyldiphospho-muramoylpentapeptide beta-N-acetylglucosaminyltransferase (EC 2.4.1.227). Genes: murG (GTK09_19305, A0A6N9T5K6)
  di-trans,octa-cis-undecaprenyl diphospho-N-acetyl-alpha-D-muramoyl-L-alanyl-D-glutamyl-meso-2,6-diaminopimeloyl-D-alanyl-D-alanine + UDP-N-acetyl-alpha-D-glucosamine = di-trans,octa-cis-undecaprenyl diphospho-[N-acetyl-alpha-D-glucosaminyl-(1->4)]-N-acetyl-alpha-D-muramoyl-L-alanyl-D-glutamyl-meso-2,6-diaminopimeloyl-D-alanyl-D-alanine + UDP + H(+) [RHEA:31227]
Other members. Genes: GTK09_01295 (A0A6N9SW82), GTK09_05590 (A0A6N9SXT5), GTK09_07915 (A0A6N9SZ38), GTK09_06985 (A0A6N9SZD3), GTK09_03815 (A0A6N9T020), GTK09_03820 (A0A6N9T0H2), GTK09_08990 (A0A6N9T1U0), murJ (GTK09_09140, A0A6N9T1W9), GTK09_16695 (A0A6N9T462), GTK09_20405 (A0A6N9T5Y7), GTK09_21550 (A0A6N9T6H7), GTK09_21545 (A0A6N9T6J1), GTK09_22470 (A0A6N9T712), GTK09_22385 (A0A6N9T7D3), GTK09_20450 (A0A6N9T8A5), GTK09_25925 (A0A6N9T8T3), GTK09_19350 (A0A6N9TA52), GTK09_19555 (A0A6N9TA89), GTK09_20385 (A0A6N9TAP9), GTK09_25950 (A0A6N9TBA4), GTK09_18050 (A0A6N9TBS4), GTK09_19345 (A0A6N9TCG1), GTK09_26570 (A0A6N9TGH8)
